Organism: Streptomyces turgidiscabies Car8. Proteins placed by automatic annotation (unreviewed entries).

Sub-pathway: FAD from FMN
Step 1 of 1: FAD synthase (EC 2.7.7.2); riboflavin kinase (EC 2.7.1.26). Genes: ribF (STRTUCAR8_07966, L7F4C7)
  FMN + ATP + H(+) = FAD + diphosphate [RHEA:17237]
  riboflavin + ATP = FMN + ADP + H(+) [RHEA:14357]

Pathway: FAD biosynthesis (cofactor biosynthesis) in Streptomyces turgidiscabies Car8.
